Tyrosine metabolism in Legionella fairfieldensis ATCC 49588
Subsystem of EMBL GEMs Legionella fairfieldensis ATCC 49588, a genome-scale metabolic model of Legionella fairfieldensis ATCC 49588. It holds 5 reactions and 4 genes.
The model file names no subsystems; reactions are grouped by the subsystem or pathway that their identifiers have in BiGG, VMH, KEGG or MetaCyc, so a group may be only a fragment of its pathway.

1. 4 Hydroxyphenylpyruvateoxygen oxidoreductase (34HPPOR), EC 1.13.11.27
   3-(4-Hydroxyphenyl)pyruvate + O2 → CO2 + Homogentisate  (cytosol)
   Genes: WP_028387572.1

2. Homogentisateoxygen 1 2 oxidoreductase  decyclizing (HGNTOR), EC 1.13.11.5
   O2 + Homogentisate → H+ + 4 Maleylacetoacetate  (cytosol)
   Genes: WP_028388498.1

3. Maleylacetoacetate isomerase (MACACI), EC 5.2.1.2
   4 Maleylacetoacetate → 4 Fumarylacetoacetate  (cytosol)
   Genes: WP_028387574.1

4. Fumarylacetoacetase (FUMAC), EC 3.7.1.2
   H2O + 4 Fumarylacetoacetate → Acetoacetate + Fumarate + H+  (cytosol)

5. 2-hydroxyhepta-2,4-diene-1,7-dioate isomerase (HHDDI)
   2-Hydroxyhepta-2-4-dienedioate ⇌ 2-Oxohept-3-ene-1,7-dioate  (cytosol)
   Genes: WP_051555236.1

Genes: WP_028387572.1, WP_028388498.1, WP_051555236.1, WP_028387574.1